Carbohydrate-active enzymes of one genome, by CAZy family (locus or protein name [GenBank protein]).
Glycoside Hydrolases (GH) in 4 proteins; GlycosylTransferases (GT) in 8 proteins; Carbohydrate Esterases (CE) in 1 proteins; Carbohydrate-Binding Modules (CBM) in 4 proteins

GH77
  BKB89_00460 [ATW15283.1]
GH171
  BKB89_03300 [ATW15781.1]
GT5
  BKB89_04385 [ATW15964.1]
GT19
  BKB89_02225 [ATW15590.1]
GT28
  BKB89_04195 [ATW15931.1]
GT30
  BKB89_01130 [ATW15395.1]
GT35
  BKB89_01345 [ATW15434.1]
GT44
  BKB89_00865 (fragment) [ATW15351.1]
GT119
  BKB89_04190 [ATW15930.1]
  BKB89_03970 [ATW15897.1]
CE11
  BKB89_02905 [ATW15710.1]
CBM48+GH13
  BKB89_04775 [ATW16031.1]
  BKB89_00230 [ATW15243.1]
CBM50
  BKB89_03275 [ATW15777.1]
CBM50+CBM50
  BKB89_04185 [ATW15929.1]

The entry described above is Chlamydia trachomatis SQ01.